A KEGG organism pathway
Organism: Shewanella japonica (Prokaryotes > Bacteria > other Gammaproteobacteria > Shewanella)
Genes are placed on KEGG's reference pathway by orthology. The organism may not use every step.

Reaction sequence 1:
Step 1: L-Aspartate => 4-Phospho-L-aspartate. ATP + L-Aspartate <=> ADP + 4-Phospho-L-aspartate (R00480, EC 2.7.2.4). Catalysed by aspartate kinase: SJ2017_0706; bifunctional aspartokinase / homoserine dehydrogenase 1: SJ2017_1258; bifunctional aspartokinase / homoserine dehydrogenase 2: SJ2017_0635.
Step 2: 4-Phospho-L-aspartate => L-Aspartate 4-semialdehyde. L-Aspartate 4-semialdehyde + Orthophosphate + NADP+ <=> 4-Phospho-L-aspartate + NADPH + H+ (R02291, EC 1.2.1.11). Catalysed by aspartate-semialdehyde dehydrogenase: SJ2017_2757.
Step 3: L-Aspartate 4-semialdehyde <=> L-Homoserine. L-Homoserine + NAD+ <=> L-Aspartate 4-semialdehyde + NADH + H+ (R01773, EC 1.1.1.3). Catalysed by bifunctional aspartokinase / homoserine dehydrogenase 1: SJ2017_1258; bifunctional aspartokinase / homoserine dehydrogenase 2: SJ2017_0635. Alternatively: L-Homoserine + NADP+ <=> L-Aspartate 4-semialdehyde + NADPH + H+ (R01775, EC 1.1.1.3). Catalysed by bifunctional aspartokinase / homoserine dehydrogenase 1: SJ2017_1258; bifunctional aspartokinase / homoserine dehydrogenase 2: SJ2017_0635.
Step 4: L-Homoserine => O-Phospho-L-homoserine. ATP + L-Homoserine <=> ADP + O-Phospho-L-homoserine (R01771, EC 2.7.1.39). Catalysed by homoserine kinase: SJ2017_1259.
Step 5: O-Phospho-L-homoserine => L-Threonine. O-Phospho-L-homoserine + H2O <=> L-Threonine + Orthophosphate (R01466, EC 4.2.3.1). Catalysed by threonine synthase: SJ2017_1260.

Reaction sequence 2:
Step 1: 3-Phospho-D-glycerate <=> 3-Phosphonooxypyruvate. 3-Phospho-D-glycerate + NAD+ <=> 3-Phosphonooxypyruvate + NADH + H+ (R01513, EC 1.1.1.95). Catalysed by D-3-phosphoglycerate dehydrogenase / 2-oxoglutarate reductase: SJ2017_0729.
Step 2: 3-Phosphonooxypyruvate <=> O-Phospho-L-serine. O-Phospho-L-serine + 2-Oxoglutarate <=> 3-Phosphonooxypyruvate + L-Glutamate (R04173, EC 2.6.1.52). Catalysed by phosphoserine aminotransferase: SJ2017_2124.
Step 3: O-Phospho-L-serine => L-Serine. O-Phospho-L-serine + H2O <=> L-Serine + Orthophosphate (R00582, EC 3.1.3.3). Catalysed by phosphoserine phosphatase: SJ2017_3146.

Reaction sequence 3:
Step 1: Glycine + Lipoylprotein <=> [Protein]-S8-aminomethyldihydrolipoyllysine + CO2 (R03425, EC 1.4.4.2). Catalysed by glycine cleavage system P protein (glycine dehydrogenase): SJ2017_0799.
Step 2: [Protein]-S8-aminomethyldihydrolipoyllysine + Tetrahydrofolate <=> Dihydrolipoylprotein + 5,10-Methylenetetrahydrofolate + Ammonia (R04125, EC 2.1.2.10). Catalysed by glycine cleavage system T protein (aminomethyltransferase): SJ2017_0797.
Step 3: Dihydrolipoylprotein => Lipoylprotein. Dihydrolipoylprotein + NAD+ <=> Lipoylprotein + NADH + H+ (R03815, EC 1.8.1.4). Catalysed by dihydrolipoyl dehydrogenase: SJ2017_0416.
Step 4: From the substrate of step 2: Glycine + Tetrahydrofolate => Ammonia + 5,10-Methylenetetrahydrofolate. Glycine + Tetrahydrofolate + NAD+ <=> 5,10-Methylenetetrahydrofolate + Ammonia + CO2 + NADH + H+ (R01221, EC 1.4.1.27). Catalysed by glycine cleavage system P protein (glycine dehydrogenase): SJ2017_0799; dihydrolipoyl dehydrogenase: SJ2017_0416; glycine cleavage system T protein (aminomethyltransferase): SJ2017_0797; glycine cleavage system H protein: SJ2017_0798.

Further reactions:
  Glycine <=> L-Serine. 5,10-Methylenetetrahydrofolate + Glycine + H2O <=> Tetrahydrofolate + L-Serine (R00945, EC 2.1.2.1). Catalysed by glycine hydroxymethyltransferase: SJ2017_3124.
  L-Serine => Pyruvate. L-Serine <=> Pyruvate + Ammonia (R00220, EC 4.3.1.17, 4.3.1.19). Catalysed by L-serine dehydratase: SJ2017_2508, SJ2017_3390; threonine dehydratase: SJ2017_3810.
  L-Threonine <=> Glycine. L-Threonine <=> Glycine + Acetaldehyde (R00751, EC 4.1.2.48). Catalysed by threonine aldolase: SJ2017_2904.
  Glycine <=> L-2-Amino-3-oxobutanoic acid. Acetyl-CoA + Glycine <=> CoA + L-2-Amino-3-oxobutanoic acid (R00371, EC 2.3.1.29). Catalysed by glycine C-acetyltransferase: SJ2017_0054.
  Glycine <=> Glyoxylate. Glycine + 2-Oxoglutarate <=> Glyoxylate + L-Glutamate (R00372, EC 2.6.1.44). Catalysed by alanine-glyoxylate transaminase / serine-glyoxylate transaminase / serine-pyruvate transaminase: SJ2017_3809.
  Glycine <=> L-Allothreonine. L-Allothreonine <=> Glycine + Acetaldehyde (R06171, EC 4.1.2.48). Catalysed by threonine aldolase: SJ2017_2904.
  L-Threonine => 2-Oxobutanoate. L-Threonine <=> 2-Oxobutanoate + Ammonia (R00996, EC 4.3.1.19). Catalysed by threonine dehydratase: SJ2017_3810.
  L-Threonine => L-2-Amino-3-oxobutanoic acid. L-Threonine + NAD+ <=> L-2-Amino-3-oxobutanoic acid + NADH + H+ (R01465, EC 1.1.1.103). Catalysed by threonine 3-dehydrogenase: SJ2017_0053.
  L-Serine <=> Hydroxypyruvate. L-Serine + Pyruvate <=> Hydroxypyruvate + L-Alanine (R00585, EC 2.6.1.51). Catalysed by alanine-glyoxylate transaminase / serine-glyoxylate transaminase / serine-pyruvate transaminase: SJ2017_3809.
  L-Serine <=> Glycine. L-Serine + Glyoxylate <=> Hydroxypyruvate + Glycine (R00588, EC 2.6.1.45). Catalysed by alanine-glyoxylate transaminase / serine-glyoxylate transaminase / serine-pyruvate transaminase: SJ2017_3809.
  L-Serine <=> D-Serine (R00589, EC 5.1.1.10). Catalysed by amino-acid racemase: SJ2017_2314.
  L-Serine => Phosphatidylserine. CDP-diacylglycerol + L-Serine <=> CMP + Phosphatidylserine (R01800, EC 2.7.8.8). Catalysed by CDP-diacylglycerol---serine O-phosphatidyltransferase: SJ2017_2110; CDP-diacylglycerol---serine O-phosphatidyltransferase: SJ2017_1872.
  L-Serine => L-Tryptophan. L-Serine + Indoleglycerol phosphate <=> L-Tryptophan + D-Glyceraldehyde 3-phosphate + H2O (R02722, EC 4.2.1.20). Catalysed by tryptophan synthase alpha chain: SJ2017_2718; tryptophan synthase beta chain: SJ2017_2717.
  D-Glycerate <=> Hydroxypyruvate. D-Glycerate + NAD+ <=> Hydroxypyruvate + NADH + H+ (R01388, EC 1.1.1.29). Catalysed by glycerate dehydrogenase: SJ2017_1113.
  D-Glycerate => 2-Phospho-D-glycerate. D-Glycerate + ATP <=> 2-Phospho-D-glycerate + ADP (R08572, EC 2.7.1.165). Catalysed by glycerate 2-kinase: SJ2017_1534.
  2-Phospho-D-glycerate <=> 3-Phospho-D-glycerate (R01518, EC 5.4.2.12). Catalysed by 2,3-bisphosphoglycerate-independent phosphoglycerate mutase: SJ2017_4149.

The pathway described above: Glycine, serine and threonine metabolism - Shewanella japonica
KEGG pathway sja00260
Class: Metabolism > Amino acid metabolism

Modules complete in this genome:
  Serine biosynthesis, glycerate-3P => serine (M00020)
  Threonine biosynthesis, aspartate => homoserine => threonine (M00018)
  Glycine cleavage system (M00621)
